Cell Envelope Biosynthesis in Helicobacter saguini MIT 97 6194
Subsystem of EMBL GEMs Helicobacter saguini MIT 97 6194, a genome-scale metabolic model of Helicobacter saguini MIT 97 6194. It holds 81 reactions and 29 genes.
The model file names no subsystems; reactions are grouped by the subsystem or pathway that their identifiers have in BiGG, VMH, KEGG or MetaCyc, so a group may be only a fragment of its pathway.

reaction | equation | compartment | EC | gene rule | PMID
3HAD80: 3-hydroxyacyl-[acyl-carrier-protein] dehydratase (n-C8:0) | (R)-3-Hydroxyoctanoyl-[acyl-carrier protein] → H2O + Trans-Oct-2-enoyl-[acyl-carrier protein] | cytosol | 4.2.1.59 | WP_052062277.1 | -
EAR80y: Enoyl-[acyl-carrier-protein] reductase (NADPH) (n-C8:0) | H+ + NADPH + Trans-Oct-2-enoyl-[acyl-carrier protein] → NADP+ + Octanoyl-ACP (n-C8:0ACP) | cytosol | 2.3.1.86 | - | -
3OAS100: 3-oxoacyl-[acyl-carrier-protein] synthase (n-C10:0) | H+ + Malonyl-[acyl-carrier protein] + Octanoyl-ACP (n-C8:0ACP) → 3-Oxodecanoyl-[acyl-carrier protein] + Acyl carrier protein + CO2 | cytosol | 2.3.1.86 | - | -
3OAR100: 3-oxoacyl-[acyl-carrier-protein] reductase (n-C10:0) | 3-Oxodecanoyl-[acyl-carrier protein] + H+ + NADPH ⇌ (R)-3-Hydroxydecanoyl-[acyl-carrier protein] + NADP+ | cytosol | 2.3.1.86 | WP_052062597.1 | -
3HAD100: 3-hydroxyacyl-[acyl-carrier-protein] dehydratase (n-C10:0) | (R)-3-Hydroxydecanoyl-[acyl-carrier protein] → H2O + Trans-Dec-2-enoyl-[acyl-carrier protein] | cytosol | 4.2.1.59 | WP_052062277.1 | -
EAR100x: Enoyl-[acyl-carrier-protein] reductase (NADH) (n-C10:0) | H+ + NADH + Trans-Dec-2-enoyl-[acyl-carrier protein] → Decanoyl-ACP (n-C10:0ACP) + NAD+ | cytosol | 2.3.1.- | - | -
3OAS120: 3-oxoacyl-[acyl-carrier-protein] synthase (n-C12:0) | Decanoyl-ACP (n-C10:0ACP) + H+ + Malonyl-[acyl-carrier protein] → 3-Oxododecanoyl-[acyl-carrier protein] + Acyl carrier protein + CO2 | cytosol | 2.3.1.86 | - | -
3OAR120: 3-oxoacyl-[acyl-carrier-protein] reductase (n-C12:0) | 3-Oxododecanoyl-[acyl-carrier protein] + H+ + NADPH ⇌ (R)-3-Hydroxydodecanoyl-[acyl-carrier protein] + NADP+ | cytosol | 2.3.1.86 | WP_052062597.1 | -
3HAD120: 3-hydroxyacyl-[acyl-carrier-protein] dehydratase (n-C12:0) | (R)-3-Hydroxydodecanoyl-[acyl-carrier protein] → H2O + Trans-Dodec-2-enoyl-[acyl-carrier protein] | cytosol | 4.2.1.59 | WP_052062277.1 | -
EAR120y: Enoyl-[acyl-carrier-protein] reductase (NADPH) (n-C12:0) | H+ + NADPH + Trans-Dodec-2-enoyl-[acyl-carrier protein] → Dodecanoyl-ACP (n-C12:0ACP) + NADP+ | cytosol | 2.3.1.86 | - | -
3OAS140: 3-oxoacyl-[acyl-carrier-protein] synthase (n-C14:0) | Dodecanoyl-ACP (n-C12:0ACP) + H+ + Malonyl-[acyl-carrier protein] → 3-Oxotetradecanoyl-[acyl-carrier protein] + Acyl carrier protein + CO2 | cytosol | 2.3.1.86 | - | -
3OAR140: 3-oxoacyl-[acyl-carrier-protein] reductase (n-C14:0) | 3-Oxotetradecanoyl-[acyl-carrier protein] + H+ + NADPH ⇌ (R)-3-Hydroxytetradecanoyl-[acyl-carrier protein] + NADP+ | cytosol | 2.3.1.86 | WP_052062597.1 | -
AACPS1: Acyl-[acyl-carrier-protein] synthetase (n-C14:0) | Acyl carrier protein + ATP + Tetradecanoate (n-C14:0) → AMP + Myristoyl-ACP (n-C14:0ACP) + Diphosphate | cytosol | 6.2.1.20 | WP_081948514.1 | -
3OAS160: 3-oxoacyl-[acyl-carrier-protein] synthase (n-C16:0) | H+ + Malonyl-[acyl-carrier protein] + Myristoyl-ACP (n-C14:0ACP) → 3-Oxohexadecanoyl-[acyl-carrier protein] + Acyl carrier protein + CO2 | cytosol | 2.3.1.86 | - | -
3OAR160: 3-oxoacyl-[acyl-carrier-protein] reductase (n-C16:0) | 3-Oxohexadecanoyl-[acyl-carrier protein] + H+ + NADPH ⇌ R-3-hydroxypalmitoyl-[acyl-carrier protein] + NADP+ | cytosol | 2.3.1.86 | WP_052062597.1 | -
3HAD160: 3-hydroxyacyl-[acyl-carrier-protein] dehydratase (n-C16:0) | R-3-hydroxypalmitoyl-[acyl-carrier protein] → H2O + Trans-Hexadec-2-enoyl-[acyl-carrier protein] | cytosol | 4.2.1.59 | WP_052062277.1 | -
EAR160x: Enoyl-[acyl-carrier-protein] reductase (NADH) (n-C16:0) | H+ + NADH + Trans-Hexadec-2-enoyl-[acyl-carrier protein] → NAD+ + Palmitoyl-ACP (n-C16:0ACP) | cytosol | 1.3.1.9 | - | -
3OAS180: 3-oxoacyl-[acyl-carrier-protein] synthase (n-C18:0) | H+ + Malonyl-[acyl-carrier protein] + Palmitoyl-ACP (n-C16:0ACP) → 3-Oxooctadecanoyl-[acyl-carrier protein] + Acyl carrier protein + CO2 | cytosol | 2.3.1.41 | - | -
3OAR180: 3-oxoacyl-[acyl-carrier-protein] reductase (n-C18:0) | 3-Oxooctadecanoyl-[acyl-carrier protein] + H+ + NADPH ⇌ (R)-3-Hydroxyoctadecanoyl-[acyl-carrier protein] + NADP+ | cytosol | 1.1.1.100 | WP_052062597.1 | -
3HAD180: 3-hydroxyacyl-[acyl-carrier-protein] dehydratase (n-C18:0) | (R)-3-Hydroxyoctadecanoyl-[acyl-carrier protein] → H2O + Trans-octadec-2-enoyl-[acyl-carrier protein] | cytosol | 4.2.1.61 | WP_052062277.1 | -
EAR180y: Enoyl-[acyl-carrier-protein] reductase (NADPH) (n-C18:0) | H+ + NADPH + Trans-octadec-2-enoyl-[acyl-carrier protein] → NADP+ + Octadecanoyl-ACP (n-C18:0ACP) | cytosol | 1.3.1.10 | - | -
AACPS2: Acyl-[acyl-carrier-protein] synthetase  (n-C14:1) | Acyl carrier protein + ATP + Tetradecenoate (n-C14:1) → AMP + Diphosphate + Cis-tetradec-7-enoyl-[acyl-carrier protein] (n-C14:1) | cytosol | 6.2.1.20 | WP_081948514.1 | -
3OAS161: 3-oxoacyl-[acyl-carrier-protein] synthase (n-C16:1) | H+ + Malonyl-[acyl-carrier protein] + Cis-tetradec-7-enoyl-[acyl-carrier protein] (n-C14:1) → 3-oxo-cis-palm-9-eoyl-[acyl-carrier protein] + Acyl carrier protein + CO2 | cytosol | 2.3.1.41 | - | -
3OAR161: 3-oxoacyl-[acyl-carrier-protein] reductase (n-C16:1) | 3-oxo-cis-palm-9-eoyl-[acyl-carrier protein] + H+ + NADPH → (R)-3-hydroxy-cis-palm-9-eoyl-[acyl-carrier protein] + NADP+ | cytosol | 1.1.1.100 | WP_052062597.1 | -
3HAD161: 3-hydroxyacyl-[acyl-carrier-protein] dehydratase (n-C16:1) | (R)-3-hydroxy-cis-palm-9-eoyl-[acyl-carrier protein] → H2O + Trans-3-cis-9-palmitoleoyl-[acyl-carrier protein] | cytosol | 4.2.1.61 | WP_052062277.1 | -
EAR161x: Enoyl-[acyl-carrier-protein] reductase (NADH) (n-C16:1) | H+ + NADH + Trans-3-cis-9-palmitoleoyl-[acyl-carrier protein] → Cis-hexadec-9-enoyl-[acyl-carrier protein] (n-C16:1) + NAD+ | cytosol | 1.3.1.9 | - | -
3OAS181: 3-oxoacyl-[acyl-carrier-protein] synthase (n-C18:1) | H+ + Cis-hexadec-9-enoyl-[acyl-carrier protein] (n-C16:1) + Malonyl-[acyl-carrier protein] → 3-oxo-cis-vacc-11-enoyl-[acyl-carrier protein] + Acyl carrier protein + CO2 | cytosol | 2.3.1.179 | - | -
3OAR181: 3-oxoacyl-[acyl-carrier-protein] reductase (n-C18:1) | 3-oxo-cis-vacc-11-enoyl-[acyl-carrier protein] + H+ + NADPH → (R)-3-hydroxy-cis-vacc-11-enoyl-[acyl-carrier protein] + NADP+ | cytosol | 1.1.1.100 | WP_052062597.1 | -
3HAD181: 3-hydroxyacyl-[acyl-carrier-protein] dehydratase (n-C18:1) | (R)-3-hydroxy-cis-vacc-11-enoyl-[acyl-carrier protein] → H2O + Trans-3-cis-11-vacceoyl-[acyl-carrier protein] | cytosol | 4.2.1.61 | WP_052062277.1 | -
EAR181x: Enoyl-[acyl-carrier-protein] reductase (NADH) (n-C18:1) | H+ + NADH + Trans-3-cis-11-vacceoyl-[acyl-carrier protein] → NAD+ + Cis-octadec-11-enoyl-[acyl-carrier protein] (n-C18:1) | cytosol | 1.3.1.9 | - | -
AACPS3: Acyl-[acyl-carrier-protein] synthetase  (n-C16:0) | Acyl carrier protein + ATP + Hexadecanoate (n-C16:0) → AMP + Palmitoyl-ACP (n-C16:0ACP) + Diphosphate | cytosol | 6.2.1.20 | WP_081948514.1 | -
AACPS4: Acyl-[acyl-carrier-protein] synthetase  (n-C16:1) | Acyl carrier protein + ATP + Hexadecenoate (n-C16:1) → AMP + Cis-hexadec-9-enoyl-[acyl-carrier protein] (n-C16:1) + Diphosphate | cytosol | - | WP_081948514.1 | -
AACPS5: Acyl-[acyl-carrier-protein] synthetase  (n-C18:1) | Acyl carrier protein + ATP + Octadecenoate (n-C18:1) → AMP + Cis-octadec-11-enoyl-[acyl-carrier protein] (n-C18:1) + Diphosphate | cytosol | - | WP_081948514.1 | -
AACPS6: Acyl-[acyl-carrier-protein] synthetase  (n-C18:0) | Acyl carrier protein + ATP + Octadecanoate (n-C18:0) → AMP + Octadecanoyl-ACP (n-C18:0ACP) + Diphosphate | cytosol | 6.2.1.20 | WP_081948514.1 | -
AACPS7: Acyl-[acyl-carrier-protein] synthetase  (n-C12:0) | Acyl carrier protein + ATP + Dodecanoate (n-C12:0) → AMP + Dodecanoyl-ACP (n-C12:0ACP) + Diphosphate | cytosol | 6.2.1. | WP_081948514.1 | -
AACPS8: Acyl-[acyl-carrier-protein] synthetase  (n-C10:0) | Acyl carrier protein + ATP + Decanoate (n-C10:0) → AMP + Decanoyl-ACP (n-C10:0ACP) + Diphosphate | cytosol | 6.2.1.20 | WP_081948514.1 | -
FA100ACPHi: Fatty-acyl-ACP hydrolase | Decanoyl-ACP (n-C10:0ACP) + H2O → Acyl carrier protein + Decanoate (n-C10:0) + H+ | cytosol | 3.1.2.21 | - | -
AACPS9: Acyl-[acyl-carrier-protein] synthetase  (n-C8:0) | Acyl carrier protein + ATP + Octanoate (n-C8:0) → AMP + Octanoyl-ACP (n-C8:0ACP) + Diphosphate | cytosol | 6.2.1. | WP_081948514.1 | -
ALAALAr: D-alanine-D-alanine ligase (reversible) | 2 D-Alanine + ATP ⇌ ADP + D-Alanyl-D-alanine + H+ + Phosphate | cytosol | 6.3.2.4 | WP_034573365.1 | -
UGMDDS: UDP-N-acetylmuramoyl-L-alanyl-D-glutamyl-meso-2,6-diaminopimeloyl-D-alanyl-D-alanine synthetase | D-Alanyl-D-alanine + ATP + UDP-N-acetylmuramoyl-L-alanyl-D-gamma-glutamyl-meso-2,6-diaminopimelate → ADP + H+ + Phosphate + UDP-N-acetylmuramoyl-L-alanyl-D-glutamyl-meso-2,6-diaminopimeloyl-D-alanyl-D-alanine | cytosol | 6.3.2.10 | WP_034573319.1 | -
PAPPT3: Phospho-N-acetylmuramoyl-pentapeptide-transferase (meso-2,6-diaminopimelate) | Undecaprenyl phosphate + UDP-N-acetylmuramoyl-L-alanyl-D-glutamyl-meso-2,6-diaminopimeloyl-D-alanyl-D-alanine → Undecaprenyl-diphospho-N-acetylmuramoyl-L-alanyl-D-glutamyl-meso-2,6-diaminopimeloyl-D-alanyl-D-alanine + UMP | cytosol | 2.7.8.13 | WP_034571775.1 | -
UAGPT3: UDP-N-acetylglucosamine-N-acetylmuramyl-(pentapeptide)pyrophosphoryl-undecaprenol N-acetylglucosamine transferase | UDP-N-acetyl-D-glucosamine + Undecaprenyl-diphospho-N-acetylmuramoyl-L-alanyl-D-glutamyl-meso-2,6-diaminopimeloyl-D-alanyl-D-alanine → H+ + Undecaprenyl-diphospho-N-acetylmuramoyl-(N-acetylglucosamine)-L-ala-D-glu-meso-2,6-diaminopimeloyl-D-ala-D-ala + UDP | cytosol | 2.4.1.227 | WP_034571888.1 | -
UAAGMDt: PBP substrate translocator | Undecaprenyl-diphospho-N-acetylmuramoyl-(N-acetylglucosamine)-L-ala-D-glu-meso-2,6-diaminopimeloyl-D-ala-D-ala [cytosol] ⇌ Undecaprenyl-diphospho-N-acetylmuramoyl-(N-acetylglucosamine)-L-ala-D-glu-meso-2,6-diaminopimeloyl-D-ala-D-ala [extracellular space] | several | - | - | -
ETHAAL: Ethanolamine ammonia-lyase | Ethanolamine → Acetaldehyde + Ammonium | cytosol | 4.3.1.7 | - | -
FACOAE140: Fatty-acid-CoA thioesterase (tetradecanoate) | H2O + Tetradecanoyl-CoA (n-C14:0CoA) → CoA + H+ + Tetradecanoate (n-C14:0) | cytosol | 3.1.2.2 | WP_034573782.1 | -
FACOAE160: Fatty-acid-CoA thioesterase (hexadecanoate) | H2O + Palmitoyl-CoA (n-C16:0CoA) → CoA + H+ + Hexadecanoate (n-C16:0) | cytosol | 3.1.2.22 | WP_034573782.1 | -
FACOAL141t2pp: Fatty-acid-CoA ligase (tetradecenoate transport via vectoral Co-A coupling) | ATP [cytosol] + CoA [cytosol] + H+ [periplasm] + Tetradecenoate (n-C14:1) [periplasm] → AMP [cytosol] + H+ [cytosol] + Diphosphate [cytosol] + Tetradecenoyl-CoA (n-C14:1CoA) [cytosol] | several | - | - | -
FACOAE141: Fatty-acid-CoA thioesterase (tetradecenoate) | H2O + Tetradecenoyl-CoA (n-C14:1CoA) → CoA + H+ + Tetradecenoate (n-C14:1) | cytosol | - | - | -
FACOAL161t2pp: Fatty-acid-CoA ligase (hexadecenoate transport via vectoral Co-A coupling) | ATP [cytosol] + CoA [cytosol] + H+ [periplasm] + Hexadecenoate (n-C16:1) [periplasm] → AMP [cytosol] + H+ [cytosol] + Hexadecenoyl-CoA (n-C16:1CoA) [cytosol] + Diphosphate [cytosol] | several | - | - | -
FACOAE161: Fatty-acid-CoA thioesterase (hexadecenoate) | H2O + Hexadecenoyl-CoA (n-C16:1CoA) → CoA + H+ + Hexadecenoate (n-C16:1) | cytosol | - | WP_034573782.1 | -
FACOAL80t2pp: Fatty-acid-CoA ligase (octanoate transport via vectoral Co-A coupling) | ATP [cytosol] + CoA [cytosol] + H+ [periplasm] + Octanoate (n-C8:0) [periplasm] → AMP [cytosol] + H+ [cytosol] + Octanoyl-CoA (n-C8:0CoA) [cytosol] + Diphosphate [cytosol] | several | - | - | -
FACOAE80: Fatty-acid-CoA thioesterase (octanoate) | H2O + Octanoyl-CoA (n-C8:0CoA) → CoA + H+ + Octanoate (n-C8:0) | cytosol | - | - | -
G1PACT: Glucosamine-1-phosphate N-acetyltransferase | Acetyl-CoA + D-Glucosamine 1-phosphate → N-Acetyl-D-glucosamine 1-phosphate + CoA + H+ | cytosol | 2.3.1.157 | WP_034572212.1 or WP_034573307.1 | -
UAGDP: UDP-N-acetylglucosamine diphosphorylase | N-Acetyl-D-glucosamine 1-phosphate + H+ + UTP → Diphosphate + UDP-N-acetyl-D-glucosamine | cytosol | 2.7.7.23 | WP_034572212.1 or WP_034573307.1 | -
UAGCVT: UDP-N-acetylglucosamine 1-carboxyvinyltransferase | Phosphoenolpyruvate + UDP-N-acetyl-D-glucosamine → Phosphate + UDP-N-acetyl-3-O-(1-carboxyvinyl)-D-glucosamine | cytosol | 2.5.1.7 | WP_081948505.1 | -
UAPGR: UDP-N-acetylenolpyruvoylglucosamine reductase | H+ + NADPH + UDP-N-acetyl-3-O-(1-carboxyvinyl)-D-glucosamine → NADP+ + UDP-N-acetylmuramate | cytosol | 1.3.1.98 | WP_081948414.1 | -
UAMAS: UDP-N-acetylmuramoyl-L-alanine synthetase | L-Alanine + ATP + UDP-N-acetylmuramate → ADP + H+ + Phosphate + UDP-N-acetylmuramoyl-L-alanine | cytosol | 6.3.2.8 | WP_034572670.1 | -
UAMAGS: UDP-N-acetylmuramoyl-L-alanyl-D-glutamate synthetase | ATP + D-Glutamate + UDP-N-acetylmuramoyl-L-alanine → ADP + H+ + Phosphate + UDP-N-acetylmuramoyl-L-alanyl-D-glutamate | cytosol | 6.3.2.9 | WP_034572966.1 | -
UAAGDS: UDP-N-acetylmuramoyl-L-alanyl-D-glutamyl-meso-2,6-diaminopimelate synthetase | Meso-2,6-Diaminoheptanedioate + ATP + UDP-N-acetylmuramoyl-L-alanyl-D-glutamate → ADP + H+ + Phosphate + UDP-N-acetylmuramoyl-L-alanyl-D-gamma-glutamyl-meso-2,6-diaminopimelate | cytosol | 6.3.2.13 | WP_081948445.1 | -
G1PCTYT: Alpha-D-glucose cytidylyltransferase | CTP + D-Glucose 1-phosphate + H+ ⇌ Diphosphate + CDP-glucose | cytosol | 2.7.7.33 | WP_034572659.1 | -
CDPGLC46DH: CDP glucose 4 6 dehydratase | CDP-glucose → H2O + CDP-4-dehydro-6-deoxy-D-glucose | cytosol | 4.2.1.45 | - | -
CDP4D6DGLCRx: CDP 4 dehydro 6 deoxyglucose reductase | H+ + NADH + CDP-4-dehydro-6-deoxy-D-glucose → H2O + NAD+ + CDP-4-dehydro-3-6-dideoxy-D-glucose | cytosol | - | - | -
CDPABEQS: CDP abequose synthase | H+ + NADH + CDP-4-dehydro-3-6-dideoxy-D-glucose → NAD+ + CDP-abequose | cytosol | - | - | -
UDCPAT: Abequosyl transferase | CDP-abequose + Undecaprenyl diphosphate galactose-rhamnose-mannose → CDP + H+ + Undecaprenyl diphosphate galactose-rhamnose-mannose-abequose | cytosol | - | - | -
OACT: O-antigen Acetyl-Transferase | Acetyl-CoA + Undecaprenyl diphosphate galactose-rhamnose-mannose-abequose → CoA + Undecaprenyl diphosphate galactose-rhamnose-mannose-abequose-acetyl | cytosol | - | - | -
G1PTT: Glucose-1-phosphate thymidylyltransferase | DTTP + D-Glucose 1-phosphate + H+ → DTDPglucose + Diphosphate | cytosol | 2.7.7.24 | WP_034572659.1 or WP_034573345.1 | -
TDPGDH: DTDPglucose 4,6-dehydratase | DTDPglucose → DTDP-4-dehydro-6-deoxy-D-glucose + H2O | cytosol | 4.2.1.46 | WP_081948237.1 or WP_081948415.1 | -
TDPDRE: DTDP-4-dehydrorhamnose 3,5-epimerase | DTDP-4-dehydro-6-deoxy-D-glucose → DTDP-4-dehydro-6-deoxy-L-mannose | cytosol | 5.1.3.13 | WP_052062438.1 or WP_064773675.1 | -
TDPDRR: DTDP-4-dehydrorhamnose reductase | DTDP-4-dehydro-6-deoxy-L-mannose + H+ + NADPH → DTDP-L-rhamnose + NADP+ | cytosol | 1.1.1.133 | - | -
UDCPRT: Rhamnosyl transferase | DTDP-L-rhamnose + Undecaprenyl diphosphate galactose → DTDP + H+ + Undecaprenyl diphosphate galactose-rhamnose | cytosol | - | - | -
UDCPMT: Mannosyl transferase | GDP-D-mannose + Undecaprenyl diphosphate galactose-rhamnose → GDP + H+ + Undecaprenyl diphosphate galactose-rhamnose-mannose | cytosol | - | - | -
GALUi: UTP-glucose-1-phosphate uridylyltransferase (irreversible) | D-Glucose 1-phosphate + H+ + UTP → Diphosphate + UDPglucose | cytosol | 2.7.7.9 | WP_034571211.1 | -
UDPGD: UDPglucose 6-dehydrogenase | H2O + 2 NAD+ + UDPglucose → 3 H+ + 2 NADH + UDP-D-glucuronate | cytosol | 1.1.1.22 | WP_034572720.1 or WP_034574023.1 | -
GF6PTA: Glutamine-fructose-6-phosphate transaminase | D-Fructose 6-phosphate + L-Glutamine → D-Glucosamine 6-phosphate + L-Glutamate | cytosol | 2.6.1.16 | WP_081948267.1 | -
PGAMT: Phosphoglucosamine mutase | D-Glucosamine 1-phosphate ⇌ D-Glucosamine 6-phosphate | cytosol | 5.4.2.10 | WP_081948391.1 | -
GLUR: Glutamate racemase | D-Glutamate ⇌ L-Glutamate | cytosol | 5.1.1.3 | WP_081948306.1 | -
UDCPDP: Undecaprenyl-diphosphatase | H2O + Undecaprenyl diphosphate → H+ + Phosphate + Undecaprenyl phosphate | cytosol | - | - | -
UDCPGT: Undecaprenol-phosphate galactosephosphotransferase | 2 H+ + Undecaprenyl phosphate + UDPgalactose → UMP + Undecaprenyl diphosphate galactose | cytosol | - | - | -
UPLA4NT: Undecaprenyl phosphate 4-amino-4-deoxy L-arabinose synthase | Undecaprenyl phosphate + Uridine 5''-diphospho-{beta}-4-deoxy-4-amino-L-arabinose → Undecaprenyl phosphate-4-amino-4-deoxy-L-arabinose + UDP | cytosol | - | WP_064773695.1 | -
GDPMNP: GDP-mannose phyrophosphatase | GDP-D-mannose + H2O → GMP + 2 H+ + D-Mannose 1-phosphate | cytosol | 3.6.1.21 | - | -
MAN1PT2: Mannose-1-phosphate guanylyltransferase (GDP) | GDP + H+ + D-Mannose 1-phosphate → GDP-D-mannose + Phosphate | cytosol | 2.7.7.22 | WP_034572301.1 | -